Pathway: Pentose phosphate pathway - Thermodesulfobium acidiphilum
KEGG pathway taci00030
Organism: Thermodesulfobium acidiphilum (Prokaryotes > Bacteria > Thermodesulfobiota > Thermodesulfobium)
The steps and any description are KEGG's general ones. This genome's genes are matched to them by orthology.
Only part of this genome's gene assignments is listed here.
Class: Metabolism > Carbohydrate metabolism

[Pentose phosphate pathway, non-oxidative phase, fructose-6P => ribose-5P (module M00007, complete in this genome)]
Step 1: D-Fructose 6-phosphate + D-Glyceraldehyde 3-phosphate <=> D-Erythrose 4-phosphate + D-Xylulose 5-phosphate (R01067, EC 2.2.1.1). Catalysed by transketolase: TDSAC_0403, TDSAC_0404, TDSAC_0738, TDSAC_0739.
Step 2: D-Erythrose 4-phosphate + D-Fructose 6-phosphate <=> Sedoheptulose 7-phosphate + D-Glyceraldehyde 3-phosphate. Sedoheptulose 7-phosphate + D-Glyceraldehyde 3-phosphate <=> D-Erythrose 4-phosphate + D-Fructose 6-phosphate (R08575, EC 2.2.1.2). Catalysed by transaldolase: TDSAC_0400, TDSAC_1154.
Step 3: Sedoheptulose 7-phosphate + D-Glyceraldehyde 3-phosphate <=> D-Ribose 5-phosphate + D-Xylulose 5-phosphate (R01641, EC 2.2.1.1). Catalysed by transketolase: TDSAC_0403, TDSAC_0404, TDSAC_0738, TDSAC_0739.
Step 4: D-Xylulose 5-phosphate <=> D-Ribulose 5-phosphate. D-Ribulose 5-phosphate <=> D-Xylulose 5-phosphate (R01529, EC 5.1.3.1). Catalysed by ribulose-phosphate 3-epimerase: TDSAC_0409.
Step 5: D-Ribulose 5-phosphate <=> D-Ribose 5-phosphate. D-Ribose 5-phosphate <=> D-Ribulose 5-phosphate (R01056, EC 5.3.1.6). Catalysed by ribose 5-phosphate isomerase B: TDSAC_0408.

[Pentose phosphate pathway (Pentose phosphate cycle) (module M00004, partly present)]
Step 1: beta-D-Glucose 6-phosphate => D-Glucono-1,5-lactone 6-phosphate. Reaction R02736 or R10907.
Step 2: D-Glucono-1,5-lactone 6-phosphate => 6-Phospho-D-gluconate. Reaction R02035.
Step 3: 6-Phospho-D-gluconate => D-Ribulose 5-phosphate. Reaction R01528 or R10221.
Step 4: D-Ribulose 5-phosphate <=> D-Xylulose 5-phosphate. Reaction R01529 (TDSAC_0409), as in step 4 of module M00007.
Step 5: From the product of step 3: D-Ribulose 5-phosphate <=> D-Ribose 5-phosphate. Reaction R01056 (TDSAC_0408), as in step 5 of module M00007.
Step 6: D-Ribose 5-phosphate + D-Xylulose 5-phosphate <=> Sedoheptulose 7-phosphate + D-Glyceraldehyde 3-phosphate. Reaction R01641 (TDSAC_0403, TDSAC_0404, TDSAC_0738, TDSAC_0739), as in step 3 of module M00007.
Step 7: Sedoheptulose 7-phosphate + D-Glyceraldehyde 3-phosphate <=> D-Erythrose 4-phosphate + D-Fructose 6-phosphate. Reaction R08575 (TDSAC_0400, TDSAC_1154), as in step 2 of module M00007.
Step 8: D-Erythrose 4-phosphate + D-Xylulose 5-phosphate <=> D-Fructose 6-phosphate + D-Glyceraldehyde 3-phosphate. Reaction R01067 (TDSAC_0403, TDSAC_0404, TDSAC_0738, TDSAC_0739), as in step 1 of module M00007.
Step 9: D-Fructose 6-phosphate <=> alpha-D-Glucose 6-phosphate. alpha-D-Glucose 6-phosphate <=> D-Fructose 6-phosphate (R13199, EC 5.3.1.9). Catalysed by glucose/mannose-6-phosphate isomerase: TDSAC_0728.
Step 10: alpha-D-Glucose 6-phosphate <=> beta-D-Glucose 6-phosphate (R02739, EC 5.3.1.9). Catalysed by glucose/mannose-6-phosphate isomerase: TDSAC_0728.

[Further reactions]
D-Fructose 1,6-bisphosphate <=> D-Glyceraldehyde 3-phosphate. D-Fructose 1,6-bisphosphate <=> Glycerone phosphate + D-Glyceraldehyde 3-phosphate (R01068, EC 4.1.2.13). Catalysed by fructose 1,6-bisphosphate aldolase/phosphatase: TDSAC_0449; fructose-bisphosphate aldolase, class II: TDSAC_1156.
D-Ribose 5-phosphate <=> 5-Phospho-alpha-D-ribose 1-diphosphate. ATP + D-Ribose 5-phosphate <=> AMP + 5-Phospho-alpha-D-ribose 1-diphosphate (R01049, EC 2.7.6.1). Catalysed by ribose-phosphate pyrophosphokinase: TDSAC_0236.
D-Glyceraldehyde => D-Glycerate. D-Glyceraldehyde + H2O + Oxidized ferredoxin <=> D-Glycerate + H+ + Reduced ferredoxin (R08571, EC 1.2.7.5). Catalysed by aldehyde:ferredoxin oxidoreductase: TDSAC_0801, TDSAC_0906, TDSAC_1671.
D-Glyceraldehyde 3-phosphate => 3-Phospho-D-glycerate. D-Glyceraldehyde 3-phosphate + NADP+ + H2O <=> 3-Phospho-D-glycerate + NADPH + H+ (R01058, EC 1.2.1.9). Catalysed by glyceraldehyde-3-phosphate dehydrogenase (NADP+): TDSAC_0980.
D-Fructose 1,6-bisphosphate => D-Fructose 6-phosphate. D-Fructose 1,6-bisphosphate + H2O <=> D-Fructose 6-phosphate + Orthophosphate (R00762, EC 3.1.3.11). Catalysed by fructose 1,6-bisphosphate aldolase/phosphatase: TDSAC_0449; fructose-1,6-bisphosphatase I: TDSAC_0407, TDSAC_1155.
alpha-D-Glucose 6-phosphate <=> beta-D-Fructose 6-phosphate (R02740, EC 5.3.1.9). Catalysed by glucose/mannose-6-phosphate isomerase: TDSAC_0728.

[Modules complete in this genome]
PRPP biosynthesis, ribose-5P => PRPP (M00005)
Pentose phosphate pathway, non-oxidative phase, fructose-6P => ribose-5P (M00007)
